A KEGG organism pathway
Organism: Brevundimonas vancanneytii (Prokaryotes > Bacteria > Alphaproteobacteria > Brevundimonas)
Genes are placed on KEGG's reference pathway by orthology. The organism may not use every step.

## Reaction sequence 1 (genes listed for only part of it)
Step 1: Acetyl-CoA + Oxaloacetate <=> Citrate. Citrate + CoA <=> Acetyl-CoA + H2O + Oxaloacetate (R00351, EC 2.3.3.1). Catalysed by citrate synthase: aarA (NCTC9239_01925).
Step 2: Citrate <=> cis-Aconitate. Citrate <=> cis-Aconitate + H2O (R01325, EC 4.2.1.3). Catalysed by aconitate hydratase A / 2-methylisocitrate dehydratase: acnA (NCTC9239_03323).
Step 3: cis-Aconitate <=> Isocitrate. Isocitrate <=> cis-Aconitate + H2O (R01900, EC 4.2.1.3). Catalysed by aconitate hydratase A / 2-methylisocitrate dehydratase: acnA.
Step 4: Isocitrate => Glyoxylate. Isocitrate <=> Succinate + Glyoxylate (R00479, EC 4.1.3.1). Catalysed by isocitrate/methylisocitrate lyase: icl (NCTC9239_00841).
Step 5: Acetyl-CoA + Glyoxylate => (S)-Malate. (S)-Malate + CoA <=> Acetyl-CoA + H2O + Glyoxylate (R00472, EC 2.3.3.9). Catalysed by malate synthase: glcB (NCTC9239_00918). Alternatively: L-Malyl-CoA <=> Acetyl-CoA + Glyoxylate (R00473). No gene is listed for this reaction. Then: L-Malyl-CoA + H2O <=> (S)-Malate + CoA (R10612, EC 3.1.2.30). Catalysed by (3S)-malyl-CoA thioesterase: mcl2 (NCTC9239_00695).
Step 6: (S)-Malate <=> Oxaloacetate. (S)-Malate + NAD+ <=> Oxaloacetate + NADH + H+ (R00342, EC 1.1.1.37). Catalysed by malate dehydrogenase: mdh (NCTC9239_03363).

## Reaction sequence 2
Step 1: Propanoyl-CoA => (S)-Methylmalonyl-CoA. ATP + Propanoyl-CoA + HCO3- <=> ADP + Orthophosphate + (S)-Methylmalonyl-CoA (R01859, EC 6.4.1.3). Catalysed by propionyl-CoA carboxylase alpha subunit: accA1_1 (NCTC9239_00980); propionyl-CoA carboxylase beta subunit: accD5 (NCTC9239_00979).
Step 2: (S)-Methylmalonyl-CoA => (R)-Methylmalonyl-CoA. (R)-Methylmalonyl-CoA <=> (S)-Methylmalonyl-CoA (R02765, EC 5.1.99.1). Catalysed by methylmalonyl-CoA/ethylmalonyl-CoA epimerase: NCTC9239_00983.
Step 3: (R)-Methylmalonyl-CoA <=> Succinyl-CoA (R00833, EC 5.4.99.2). Catalysed by methylmalonyl-CoA mutase: mutA (NCTC9239_00981), mutB (NCTC9239_00982).

## Reaction sequence 3 (genes listed for only part of it)
Step 1: Acetyl-CoA => Acetoacetyl-CoA. 2 Acetyl-CoA <=> CoA + Acetoacetyl-CoA (R00238, EC 2.3.1.9). Catalysed by acetyl-CoA C-acetyltransferase: fadA_1 (NCTC9239_00072), phbA_1 (NCTC9239_00894), thlA_1 (NCTC9239_00895), fadA_2 (NCTC9239_02207), NCTC9239_02321, phbA_2 (NCTC9239_02322), phbA_3 (NCTC9239_02827), phbA_4 (NCTC9239_02829).
Step 2: Acetoacetyl-CoA => (R)-3-Hydroxybutanoyl-CoA. (R)-3-Hydroxybutanoyl-CoA + NADP+ <=> Acetoacetyl-CoA + NADPH + H+ (R01977, EC 1.1.1.36). Catalysed by acetoacetyl-CoA reductase: fabG_7 (NCTC9239_02768).
Step 3: (R)-3-Hydroxybutanoyl-CoA => Crotonoyl-CoA. (R)-3-Hydroxybutanoyl-CoA <=> Crotonoyl-CoA + H2O (R03027, EC 4.2.1.55). Catalysed by 3-hydroxybutyryl-CoA dehydratase: phaJ (NCTC9239_00561).
Step 4: Crotonoyl-CoA => (2S)-Ethylmalonyl-CoA. Reaction R09291. No gene is listed for this step.
Step 5: (2S)-Ethylmalonyl-CoA <=> (2R)-Ethylmalonyl-CoA (R09979, EC 5.1.99.1). Catalysed by methylmalonyl-CoA/ethylmalonyl-CoA epimerase: NCTC9239_00983.
Step 6: (2R)-Ethylmalonyl-CoA => (2S)-Methylsuccinyl-CoA. Reaction R09292. No gene is listed for this step.
Step 7: (2S)-Methylsuccinyl-CoA => 2-Methylfumaryl-CoA. Reaction R09293. No gene is listed for this step.
Step 8: 2-Methylfumaryl-CoA => L-erythro-3-Methylmalyl-CoA. Reaction R05076. No gene is listed for this step.
Step 9: L-erythro-3-Methylmalyl-CoA => Propanoyl-CoA + Glyoxylate. Reaction R00934. No gene is listed for this step.
Step 10: Glyoxylate <=> L-Malyl-CoA. Reaction R00473. No gene is listed for this step.
Step 11: L-Malyl-CoA => (S)-Malate. Reaction R10612 (mcl2), as in step 5 of reaction sequence 1.
Step 12: From the product of step 9: Propanoyl-CoA => (S)-Methylmalonyl-CoA. Reaction R01859 (accA1_1, accD5), as in step 1 of reaction sequence 2.
Step 13: (S)-Methylmalonyl-CoA => (R)-Methylmalonyl-CoA. Reaction R02765 (NCTC9239_00983), as in step 2 of reaction sequence 2.
Step 14: (R)-Methylmalonyl-CoA => Succinyl-CoA. Reaction R00833 (mutA, mutB), as in step 3 of reaction sequence 2.

## Further reactions
  2-Phosphoglycolate => Glycolate. 2-Phosphoglycolate + H2O <=> Glycolate + Orthophosphate (R01334, EC 3.1.3.18). Catalysed by phosphoglycolate phosphatase: gph (NCTC9239_01764), NCTC9239_02073.
  Hydrogen peroxide => Oxygen. 2 Hydrogen peroxide <=> Oxygen + 2 H2O (R00009, EC 1.11.1.6). Catalysed by catalase: katA (NCTC9239_03014).
  Glycine => L-Serine. 5,10-Methylenetetrahydrofolate + Glycine + H2O <=> Tetrahydrofolate + L-Serine (R00945, EC 2.1.2.1). Catalysed by glycine hydroxymethyltransferase: glyA (NCTC9239_00299), glyA2 (NCTC9239_01755).
  Hydroxypyruvate => D-Glycerate. D-Glycerate + NAD+ <=> Hydroxypyruvate + NADH + H+ (R01388, EC 1.1.1.26). Catalysed by glyoxylate reductase: NCTC9239_03430.
  D-Glycerate => 3-Phospho-D-glycerate. ATP + D-Glycerate <=> ADP + 3-Phospho-D-glycerate (R01514, EC 2.7.1.31). Catalysed by D-glycerate 3-kinase: NCTC9239_03355.
  Glycine => Ammonia. Glycine + Tetrahydrofolate + NAD+ <=> 5,10-Methylenetetrahydrofolate + Ammonia + CO2 + NADH + H+ (R01221, EC 1.4.1.27). Catalysed by glycine cleavage system P protein (glycine dehydrogenase) subunit 1: gcvPA (NCTC9239_02636); glycine cleavage system P protein (glycine dehydrogenase) subunit 2: gcvPB (NCTC9239_02637); dihydrolipoyl dehydrogenase: lpd3_1 (NCTC9239_00145), lpdV (NCTC9239_00229), lpd3_2 (NCTC9239_01601); glycine cleavage system T protein (aminomethyltransferase): gcvT (NCTC9239_02634); glycine cleavage system H protein: gcvH (NCTC9239_02635).
  Glycolate <=> Glyoxylate. Glycolate + NAD+ <=> Glyoxylate + NADH + H+ (R00717, EC 1.1.1.26). Catalysed by glyoxylate reductase: NCTC9239_03430.
  L-Glutamate => L-Glutamine. ATP + L-Glutamate + Ammonia <=> ADP + Orthophosphate + L-Glutamine (R00253, EC 6.3.1.2). Catalysed by glutamine synthetase: glnA (NCTC9239_01676).
  Acetate => Acetyl-CoA. ATP + Acetate + CoA <=> AMP + Diphosphate + Acetyl-CoA (R00235, EC 6.2.1.1). Catalysed by acetyl-CoA synthetase: acsA (NCTC9239_00483).
  4-Hydroxy-2-oxoglutarate <=> Pyruvate + Glyoxylate (R00470, EC 4.1.3.42). Catalysed by 2-dehydro-3-deoxyphosphogluconate aldolase / (4S)-4-hydroxy-2-oxoglutarate aldolase: eda (NCTC9239_00340).

Name of this pathway: Glyoxylate and dicarboxylate metabolism - Brevundimonas vancanneytii
KEGG pathway bvy00630
Class: Metabolism > Carbohydrate metabolism

## Modules complete in this genome
  Glyoxylate cycle (M00012)
  Propanoyl-CoA metabolism, propanoyl-CoA => succinyl-CoA (M00741)
  Glycine cleavage system (M00621)
